A KEGG organism pathway
Organism: Pseudomonas alkylphenolica (Prokaryotes > Bacteria > other Gammaproteobacteria > Pseudomonas)
Projected from a reference pathway through KEGG orthologs, so not all of it need apply to this organism.

[Reaction sequence 1]
1. Nitrate => Nitrite. Nitrite + Acceptor + H2O <=> Nitrate + Reduced acceptor (R00798, EC 1.7.99.-). Catalysed by nitrate reductase / nitrite oxidoreductase, alpha subunit: PSAKL28_21480; nitrate reductase / nitrite oxidoreductase, beta subunit: PSAKL28_21490; nitrate reductase gamma subunit: PSAKL28_21510; nitrate reductase (cytochrome): PSAKL28_24280; nitrate reductase (cytochrome), electron transfer subunit: PSAKL28_24270. Alternatively: Nitrate + Hydroquinone <=> Nitrite + Quinone + H2O (R09497, EC 1.7.5.1). Catalysed by nitrate reductase / nitrite oxidoreductase, alpha subunit: PSAKL28_21480; nitrate reductase / nitrite oxidoreductase, beta subunit: PSAKL28_21490; nitrate reductase gamma subunit: PSAKL28_21510. Alternatively: 2 Ferrocytochrome + Nitrate <=> 2 Ferricytochrome + Nitrite + H2O (R03071, EC 1.9.6.1). Catalysed by nitrate reductase (cytochrome): PSAKL28_24280.
2. Nitrite => Ammonia. Ammonia + 3 NAD+ + 2 H2O <=> Nitrite + 3 NADH + 3 H+ (R00787, EC 1.7.1.15). Catalysed by nitrite reductase (NADH) large subunit: PSAKL28_13170; nitrite reductase (NADH) small subunit: PSAKL28_13180.

[Further reactions]
Nitric oxide => Nitrous oxide. 2 Nitric oxide + 2 Ferrocytochrome c + 2 H+ <=> Nitrous oxide + 2 Ferricytochrome c + H2O (R00294, EC 1.7.2.5). Catalysed by nitric oxide reductase subunit C: PSAKL28_21190; nitric oxide reductase subunit B: PSAKL28_21200.
Carbamoyl phosphate => Carbamate. ATP + Carbamate <=> ADP + Carbamoyl phosphate (R01395, EC 2.7.2.2). Catalysed by carbamate kinase: PSAKL28_42500.
Ammonia => L-Glutamine. ATP + L-Glutamate + Ammonia <=> ADP + Orthophosphate + L-Glutamine (R00253, EC 6.3.1.2). Catalysed by glutamine synthetase: PSAKL28_40230, PSAKL28_51620, PSAKL28_33720, PSAKL28_37940, PSAKL28_49380, PSAKL28_38930, PSAKL28_50360, PSAKL28_50370.
L-Glutamate <=> Ammonia. L-Glutamate + NAD+ + H2O <=> 2-Oxoglutarate + Ammonia + NADH + H+ (R00243, EC 1.4.1.2). Catalysed by glutamate dehydrogenase: PSAKL28_15720.
L-Glutamate <=> Ammonia. L-Glutamate + NADP+ + H2O <=> 2-Oxoglutarate + Ammonia + NADPH + H+ (R00248, EC 1.4.1.13, 1.4.1.4). Catalysed by glutamate dehydrogenase (NADP+): PSAKL28_46180; glutamate synthase (NADPH) large chain: PSAKL28_49660; glutamate synthase (NADPH) small chain: PSAKL28_49650.
L-Glutamine => L-Glutamate. 2 L-Glutamate + NADP+ <=> L-Glutamine + 2-Oxoglutarate + NADPH + H+ (R00114, EC 1.4.1.13). Catalysed by glutamate synthase (NADPH) large chain: PSAKL28_49660; glutamate synthase (NADPH) small chain: PSAKL28_49650.
CO2 => HCO3-. HCO3- + H+ <=> CO2 + H2O (R10092, EC 4.2.1.1). Catalysed by carbonic anhydrase: PSAKL28_45950, PSAKL28_33210, PSAKL28_00840.
2-Nitropropane => Nitrite. Ethylnitronate + Oxygen + Reduced FMN <=> Acetaldehyde + Nitrite + FMN + H2O (R00025, EC 1.13.12.16). Catalysed by nitronate monooxygenase: PSAKL28_04700, PSAKL28_32720.
Nitrile => Ammonia. Nitrile + 2 H2O <=> Carboxylate + Ammonia (R00540, EC 3.5.5.1). Catalysed by nitrilase: PSAKL28_22580, PSAKL28_05700.

[Other genes on the map]
PSAKL28_15850: nitrite transporter [K02575]
PSAKL28_21460: nitrate/nitrite transporter NarK [K02575]
PSAKL28_21470: nitrate/nitrite transporter NarU [K02575]

This pathway is Nitrogen metabolism - Pseudomonas alkylphenolica.
KEGG pathway palk00910
Class: Metabolism > Energy metabolism

[Modules complete in this genome]
Dissimilatory nitrate reduction, nitrate => ammonia (M00530)
